Organism: Lupinus angustifolius

Inferred computationally, by protein orthology, from the curated rice pathway; names of forms and residue numbers follow that pathway's proteins.

Steps, following the curated links (steps without a link are placed after those that make their inputs):

Step 1: Formation of 3-ketosphinganine
Equation: L-Ser [cytosol] + PALM-CoA [cytosol] => 3-ketosphinganine [endoplasmic reticulum membrane] + CO2 [cytosol] + CoA-SH [cytosol]
Catalyst: Homologues of SPT [endoplasmic reticulum membrane], serine C-palmitoyltransferase activity (EC 2.3.1.50)
Where:
  L-Ser = L-serine zwitterion
  PALM-CoA = palmitoyl-CoA(4-)
  3-ketosphinganine = 3-dehydrosphinganine
  CoA-SH = coenzyme A(4-)
  Homologues of SPT = any of LOC109347489, TanjilG_08888, LOC109336736, LOC109341095

Step 2: Formation of sphinganine
Equation: 3-ketosphinganine [endoplasmic reticulum membrane] + NADPH [cytosol] => SPA [endoplasmic reticulum membrane] + NADP+ [cytosol]
Catalyst: LOC109345317 [endoplasmic reticulum membrane], 3-dehydrosphinganine reductase activity (EC 1.1.1.102)
Where:
  SPA = sphinganine

Step 3: Formation of SPAP
Equation: SPA [endoplasmic reticulum membrane] + ATP [cytosol] => ADP [cytosol] + SPAP [cytosol]
Catalyst: Homologues of SphK [cytosol], sphingosine kinase activity (EC 2.7.1.91)
Where:
  SPAP = sphinganine 1-phosphate(1-)
  Homologues of SphK = any of LOC109333659, LOC109339010
Leads to: step 4

Step 4: Formation of phosphoethanolamine
Equation: SPAP => HXAL + PETA
Compartment: cytosol
Catalyst: LOC109354787 [endoplasmic reticulum membrane], sphinganine-1-phosphate aldolase activity (EC 4.1.2.27)
Where:
  HXAL = hexadecanal
  PETA = O-phosphoethanolamine

Step 5: Formation of dihydroceramide
Equation: SPA [endoplasmic reticulum membrane] + LCFA-CoA [cytosol] => DHCE [endoplasmic reticulum membrane] + CoA-SH [cytosol]
Catalyst: Homologues of SAT [endoplasmic reticulum membrane], sphingosine N-acyltransferase activity (EC 2.3.1.24)
Where:
  LCFA-CoA = long-chain fatty acyl-CoA
  DHCE = dihydroceramide
  Homologues of SAT = any of LOC109331407, LOC109349439
Leads to: step 8, step 7, step 6

Step 6: Formation of ceramide 1-phosphate
Equation: CERA [endoplasmic reticulum membrane] + ATP [cytosol] => ADP [cytosol] + C1P [endoplasmic reticulum membrane]
Catalyst: Homologues of CERK [cytosol], ceramide kinase activity (EC 2.7.1.138)
Where:
  CERA = N-acylsphingoid
  C1P = N-acylsphingosine 1-phosphate
  Homologues of CERK = any of LOC109338293, LOC109346008

Step 7: Formation of phytoceramide
Equation: O2 [cytosol] + DHCE [endoplasmic reticulum membrane] + NADPH [cytosol] => phytoceramide [endoplasmic reticulum membrane] + H2O + NADP+ [cytosol]
Catalyst: Homologues of FAH [endoplasmic reticulum membrane], fatty acid 2-hydroxylase activity
Where:
  Homologues of FAH = any of LOC109346735, LOC109354594

Step 8: Formation of CERA
Equation: DHCE [endoplasmic reticulum membrane] + O2 [cytosol] + NADPH [cytosol] => CERA [endoplasmic reticulum membrane] + H2O + NADP+ [cytosol]
Catalyst: LOC109330235 [endoplasmic reticulum membrane], sphingolipid delta-4 desaturase activity (EC 1.14.19.17)

Members (15): LOC109330235, LOC109331407, LOC109333659, LOC109336736, LOC109338293, LOC109339010, LOC109341095, LOC109345317, LOC109346008, LOC109346735, LOC109347489, LOC109349439, LOC109354594, LOC109354787, TanjilG_08888

These steps make up the pathway: Sphingolipid metabolism
Plant Reactome R-LAN-1119325; GO: sphingolipid metabolic process (GO:0006665)

Part of: Fatty acid and lipid metabolism